A KEGG organism pathway
Organism: Peribacillus butanolivorans (Prokaryotes > Bacteria > Bacilli > Peribacillus)
Genes are placed on KEGG's reference pathway by orthology. The organism may not use every step.

Reaction sequence 1:
1. beta-D-Glucose 6-phosphate => D-Glucono-1,5-lactone 6-phosphate. beta-D-Glucose 6-phosphate + NADP+ <=> D-Glucono-1,5-lactone 6-phosphate + NADPH + H+ (R02736, EC 1.1.1.363, 1.1.1.49). Catalysed by glucose-6-phosphate 1-dehydrogenase: DTO10_02835. Alternatively: beta-D-Glucose 6-phosphate + NAD+ <=> D-Glucono-1,5-lactone 6-phosphate + NADH + H+ (R10907, EC 1.1.1.363). Catalysed by glucose-6-phosphate 1-dehydrogenase: DTO10_02835.
2. D-Glucono-1,5-lactone 6-phosphate => 6-Phospho-D-gluconate. D-Glucono-1,5-lactone 6-phosphate + H2O <=> 6-Phospho-D-gluconate (R02035, EC 3.1.1.31). Catalysed by 6-phosphogluconolactonase: DTO10_00500.
3. 6-Phospho-D-gluconate => D-Ribulose 5-phosphate. 6-Phospho-D-gluconate + NADP+ <=> D-Ribulose 5-phosphate + CO2 + NADPH + H+ (R01528, EC 1.1.1.44). Catalysed by 6-phosphogluconate dehydrogenase: DTO10_02840, gnd (DTO10_13465). Alternatively: 6-Phospho-D-gluconate + NAD+ <=> D-Ribulose 5-phosphate + CO2 + NADH + H+ (R10221, EC 1.1.1.343). Catalysed by 6-phosphogluconate dehydrogenase: DTO10_02840, gnd.
4. D-Ribulose 5-phosphate <=> D-Xylulose 5-phosphate (R01529, EC 5.1.3.1). Catalysed by ribulose-phosphate 3-epimerase: DTO10_20310.
5. From the product of step 3: D-Ribulose 5-phosphate <=> D-Ribose 5-phosphate. D-Ribose 5-phosphate <=> D-Ribulose 5-phosphate (R01056, EC 5.3.1.6). Catalysed by ribose 5-phosphate isomerase A: DTO10_23455; ribose 5-phosphate isomerase B: rpiB (DTO10_10730).
6. D-Ribose 5-phosphate + D-Xylulose 5-phosphate <=> Sedoheptulose 7-phosphate + D-Glyceraldehyde 3-phosphate. Sedoheptulose 7-phosphate + D-Glyceraldehyde 3-phosphate <=> D-Ribose 5-phosphate + D-Xylulose 5-phosphate (R01641, EC 2.2.1.1). Catalysed by transketolase: tkt (DTO10_21940).
7. Sedoheptulose 7-phosphate + D-Glyceraldehyde 3-phosphate <=> D-Erythrose 4-phosphate + D-Fructose 6-phosphate (R08575, EC 2.2.1.2). Catalysed by transaldolase: fsa (DTO10_10865).
8. D-Erythrose 4-phosphate + D-Xylulose 5-phosphate <=> D-Fructose 6-phosphate + D-Glyceraldehyde 3-phosphate. D-Fructose 6-phosphate + D-Glyceraldehyde 3-phosphate <=> D-Erythrose 4-phosphate + D-Xylulose 5-phosphate (R01067, EC 2.2.1.1). Catalysed by transketolase: tkt.
9. D-Fructose 6-phosphate <=> alpha-D-Glucose 6-phosphate. alpha-D-Glucose 6-phosphate <=> D-Fructose 6-phosphate (R13199, EC 5.3.1.9). Catalysed by glucose-6-phosphate isomerase: DTO10_09195.
10. alpha-D-Glucose 6-phosphate <=> beta-D-Glucose 6-phosphate (R02739, EC 5.3.1.9). Catalysed by glucose-6-phosphate isomerase: DTO10_09195.

Reaction sequence 2:
1. D-Ribulose 5-phosphate + Formaldehyde <=> D-arabino-Hex-3-ulose 6-phosphate (R05338, EC 4.1.2.43). Catalysed by 3-hexulose-6-phosphate synthase: DTO10_07700.
2. D-arabino-Hex-3-ulose 6-phosphate <=> D-Fructose 6-phosphate (R05339, EC 5.3.1.27). Catalysed by 6-phospho-3-hexuloisomerase: hxlB (DTO10_07695).
3. D-Fructose 6-phosphate => D-Fructose 1,6-bisphosphate. ATP + D-Fructose 6-phosphate <=> ADP + D-Fructose 1,6-bisphosphate (R00756, EC 2.7.1.11). Catalysed by 6-phosphofructokinase 1: pfkA (DTO10_05075).
4. D-Fructose 1,6-bisphosphate <=> D-Glyceraldehyde 3-phosphate. D-Fructose 1,6-bisphosphate <=> Glycerone phosphate + D-Glyceraldehyde 3-phosphate (R01068, EC 4.1.2.13). Catalysed by fructose-bisphosphate aldolase, class II: DTO10_10870, DTO10_16000.

Further reactions:
  2-Dehydro-3-deoxy-6-phospho-D-gluconate <=> D-Glyceraldehyde 3-phosphate + Pyruvate (R05605, EC 4.1.2.14). Catalysed by 2-dehydro-3-deoxyphosphogluconate aldolase / (4S)-4-hydroxy-2-oxoglutarate aldolase: eda (DTO10_00760).
  D-Ribose 5-phosphate <=> 5-Phospho-alpha-D-ribose 1-diphosphate. ATP + D-Ribose 5-phosphate <=> AMP + 5-Phospho-alpha-D-ribose 1-diphosphate (R01049, EC 2.7.6.1). Catalysed by ribose-phosphate pyrophosphokinase: DTO10_12010.
  2-Dehydro-3-deoxy-D-gluconate => 2-Dehydro-3-deoxy-6-phospho-D-gluconate. ATP + 2-Dehydro-3-deoxy-D-gluconate <=> ADP + 2-Dehydro-3-deoxy-6-phospho-D-gluconate (R01541, EC 2.7.1.45). Catalysed by 2-dehydro-3-deoxygluconokinase: DTO10_00725, DTO10_00765, DTO10_07710, DTO10_24390.
  D-Fructose 1,6-bisphosphate => D-Fructose 6-phosphate. D-Fructose 1,6-bisphosphate + H2O <=> D-Fructose 6-phosphate + Orthophosphate (R00762, EC 3.1.3.11). Catalysed by fructose-1,6-bisphosphatase II: glpX (DTO10_10855).
  alpha-D-Glucose 6-phosphate <=> beta-D-Fructose 6-phosphate (R02740, EC 5.3.1.9). Catalysed by glucose-6-phosphate isomerase: DTO10_09195.
  D-Gluconic acid => 6-Phospho-D-gluconate. ATP + D-Gluconic acid <=> ADP + 6-Phospho-D-gluconate (R01737, EC 2.7.1.12). Catalysed by gluconokinase: gntK (DTO10_11115), gntK (DTO10_13455).
  D-Gluconic acid <=> 2-Keto-D-gluconic acid. D-Gluconic acid + NADP+ <=> 2-Keto-D-gluconic acid + NADPH + H+ (R01739, EC 1.1.1.215). Catalysed by glyoxylate/hydroxypyruvate/2-ketogluconate reductase: DTO10_21965.
  D-Ribose <=> D-Ribose 5-phosphate. ATP + D-Ribose <=> ADP + D-Ribose 5-phosphate (R01051, EC 2.7.1.15). Catalysed by ribokinase: DTO10_04285, rbsK (DTO10_11450).
  alpha-D-Ribose 1-phosphate <=> D-Ribose 5-phosphate (R01057, EC 5.4.2.2, 5.4.2.7). Catalysed by phosphoglucomutase: DTO10_17145; phosphopentomutase: deoB (DTO10_02675).
  beta-D-Glucose <=> D-Glucono-1,5-lactone. beta-D-Glucose + NAD+ <=> D-Glucono-1,5-lactone + NADH + H+ (R01520, EC 1.1.1.47). Catalysed by glucose 1-dehydrogenase: DTO10_17000.
  beta-D-Glucose <=> D-Glucono-1,5-lactone. beta-D-Glucose + NADP+ <=> D-Glucono-1,5-lactone + NADPH + H+ (R01521, EC 1.1.1.47). Catalysed by glucose 1-dehydrogenase: DTO10_17000.
  2-Deoxy-D-ribose 1-phosphate <=> 2-Deoxy-D-ribose 5-phosphate (R02749, EC 5.4.2.7). Catalysed by phosphopentomutase: deoB.
  2-Deoxy-D-ribose 5-phosphate <=> D-Glyceraldehyde 3-phosphate. 2-Deoxy-D-ribose 5-phosphate <=> D-Glyceraldehyde 3-phosphate + Acetaldehyde (R01066, EC 4.1.2.4). Catalysed by deoxyribose-phosphate aldolase: deoC (DTO10_03545).
  Deoxyribose <=> 2-Deoxy-D-ribose 5-phosphate. 2-Deoxy-D-ribose 5-phosphate + ADP <=> Deoxyribose + ATP (R02750, EC 2.7.1.15). Catalysed by ribokinase: DTO10_04285, rbsK.

Name of this pathway: Pentose phosphate pathway - Peribacillus butanolivorans
KEGG pathway pbut00030
Class: Metabolism > Carbohydrate metabolism

The pentose phosphate pathway is a process of glucose turnover that produces NADPH as reducing equivalents and pentoses as essential parts of nucleotides. There are two different phases in the pathway. One is irreversible oxidative phase in which glucose-6P is converted to ribulose-5P by oxidative decarboxylation, and NADPH is generated. The other is reversible non-oxidative phase in which phosphorylated sugars are interconverted to generate xylulose-5P, ribulose-5P, and ribose-5P. Phosphoribosyl pyrophosphate (PRPP) formed from ribose-5P is an activated compound used in the biosynthesis of histidine and purine/pyrimidine nucleotides. This pathway map also shows the Entner-Doudoroff pathway where 6-P-gluconate is dehydrated and then cleaved into pyruvate and glyceraldehyde-3P.

Modules complete in this genome:
  Formaldehyde assimilation, ribulose monophosphate pathway (M00345)
  Pentose phosphate pathway (Pentose phosphate cycle) (M00004)
  PRPP biosynthesis, ribose-5P => PRPP (M00005)
  Pentose phosphate pathway, oxidative phase, glucose-6P => ribulose-5P (M00006)
  Pentose phosphate pathway, non-oxidative phase, fructose-6P => ribose-5P (M00007)
  Pentose phosphate pathway, archaea, fructose-6P => ribose-5P (M00580)
